Organism: Zea mays CML322
Source: MaizeGDB_E2P2_CML322 E2P2 pathway table (computationally predicted pathway/genome database)

Reactions in order:
1. L-quinate + (E)-4-coumaroyl-CoA => trans-5-O-(4-coumaroyl)-D-quinate + coenzyme A (EC 2.3.1.133)
   enzyme: shikimate O-hydroxycinnamoyltransferase, encoded by Zm00025ab040240, Zm00025ab080410, Zm00025ab101270, Zm00025ab127640, Zm00025ab127650, Zm00025ab128690, Zm00025ab128700, Zm00025ab128710, Zm00025ab193440, Zm00025ab258100, Zm00025ab268370, Zm00025ab279600, Zm00025ab325140, Zm00025ab349700, Zm00025ab388490, Zm00025ab416750
2. shikimate + (E)-4-coumaroyl-CoA => 4-coumaroylshikimate + coenzyme A (EC 2.3.1.133)
   enzyme: shikimate O-hydroxycinnamoyltransferase, encoded by Zm00025ab040240, Zm00025ab080410, Zm00025ab101270, Zm00025ab127640, Zm00025ab127650, Zm00025ab128690, Zm00025ab128700, Zm00025ab128710, Zm00025ab193440, Zm00025ab258100, Zm00025ab268370, Zm00025ab279600, Zm00025ab325140, Zm00025ab349700, Zm00025ab388490, Zm00025ab416750
3. 4-coumaroylshikimate + NADPH + dioxygen + H+ => 5-O-caffeoylshikimate + NADP+ + H2O (EC 1.14.13.36)
   no enzyme is linked to this step in the database
4. 5-O-caffeoylshikimate + coenzyme A => (E)-caffeoyl-CoA + shikimate (EC 2.3.1)
   no enzyme is linked to this step in the database
5. H+ + trans-5-O-(4-coumaroyl)-D-quinate + dioxygen + NADPH => chlorogenate + H2O + NADP+ (EC 1.14.13.36)
   no enzyme is linked to this step in the database
   follows step 1
6. chlorogenate + coenzyme A <=> (E)-caffeoyl-CoA + L-quinate (EC 2.3.1)
   no enzyme is linked to this step in the database
7. S-adenosyl-L-methionine + (E)-caffeoyl-CoA => H+ + feruloyl-CoA + S-adenosyl-L-homocysteine (EC 2.1.1.104)
   enzyme: caffeoyl-CoA O-methyltransferase, encoded by Zm00025ab104920, Zm00025ab206950, Zm00025ab206960, Zm00025ab273800, Zm00025ab283140, Zm00025ab389710, Zm00025ab432910
   follows step 4

Genes (23): Zm00025ab040240, Zm00025ab080410, Zm00025ab101270, Zm00025ab127640, Zm00025ab127650, Zm00025ab128690, Zm00025ab128700, Zm00025ab128710, Zm00025ab193440, Zm00025ab258100, Zm00025ab268370, Zm00025ab279600, Zm00025ab325140, Zm00025ab349700, Zm00025ab388490, Zm00025ab416750, Zm00025ab104920, Zm00025ab206950, Zm00025ab206960, Zm00025ab273800, Zm00025ab283140, Zm00025ab389710, Zm00025ab432910

Pathway name: chlorogenic acid biosynthesis I

Identifier: PWY-6039
Pathway class: Cinnamate Biosynthesis
Linked pathways: (E)-4-coumaroyl-CoA -> phenylpropanoid biosynthesis, initial reactions
Evidence in the reference record: computational

Summary (from the reference record of this pathway):
Chlorogenic acids (CGAs) are a group of soluble phenolic compounds that are produced by a variety of plants, including Coffea canephora (robusta coffee). CGAs include esters formed between certain hydroxycinnamic acids and quinate or its derivative shikimate. The most common CGA compound is 5-caffeoylquinate (5-CQA) [PMID 17333503]. Other main groups of CGAs identified in green coffee beans include other CQA isomers, as well as dicaffeoylquinic and feruloylquinic acid isomers [PMID 12861362]. CGAs fulfil various physiological roles in plants. For example, they are known to be involved in the protection of plants from abiotic stresses such as UV damage and in increased resistance to bacterial infections [PMID 15107863]. Biosynthesis of 5-CQA can be catalyzed by the cytochrome P450 enzyme, CYP98A36. However, that enzyme can only hydroxylate the chlorogenic acid precursor 4-coumaroyl quinate. Another enzyme, CYP98A35, is able to metabolize both 4-coumaroyl quinate and 4-coumaroylshikimate with the same efficiency. CGA biosynthesis and accumulation occurred mainly in the shoot tip and in the phloem of the vascular bundles. The biosynthetic activity of chlorogenic acids was clearly reduced in ripening and ripe seeds, especially in Coffea canephora [PMID 18069248]. An alternate pathway for CGA biosynthesis is described in chlorogenic acid biosynthesis II.
